Path2Models BMID000000141866: Polyketide sugar unit biosynthesis
Organism: Pyrobaculum sp. 1860
3 reactions and 4 genes.
The model assigns no subsystems; reactions are grouped by the KEGG pathway of their KEGG reaction, so a group may be only a fragment of its pathway. Arrows are two-way because the pipeline did not curate directions.

- H(+) + dTDP-4-dehydro-6-deoxy-L-mannose(2-) + NADPH ⇌ NADP(+) + dTDP-6-deoxy-beta-L-mannose in the intracellular. dTDP-6-deoxy-L-talose:NADP+ 4-oxidoreductase (EC 1.1.1.133, 1.1.1.134), encoded by rfbD [P186_1957].
- dTDP-4-dehydro-6-deoxy-L-mannose(2-) ⇌ dTDP-4-dehydro-6-deoxy-alpha-D-glucose in the intracellular. dTDP-4-dehydro-6-deoxy-D-glucose 3,5-epimerase (EC 5.1.3.13), encoded by rfbC [P186_1956].
- H(+) + diphosphate(3-) + dTDP-alpha-D-glucose ⇌ H(+) + dTTP(3-) + alpha-D-glucose 1-phosphate(2-) in the intracellular. dTTP:alpha-D-glucose-1-phosphate thymidylyltransferase (EC 2.7.7.24, 2.7.7.33), encoded by P186_RS06955 [P186_1491] or P186_RS09170 [P186_1959].